MapMan bin: Cytoskeleton organisation > nuclear dynamics > nuclear movement > myosin-SUN-WIP adaptor (WIT)
Species: Trifolium pratense
Database: MapMan bin assignment (PLAZA 5.0)
Identifier: 20.4.2.2
Parent bin: Cytoskeleton organisation > nuclear dynamics > nuclear movement

Genes assigned to this bin (6):
TPR.G7321 TPR.G2672 TPR.G50 TPR.G26020 TPR.G15931 TPR.G32551
